RNA polymerase in Marichromatium purpuratum 984

Genome GCF_000224005.2 (Gammaproteobacteria); 8 of 16 orthologous groups present.

- RpoA, DNA-directed RNA polymerase, alpha subunit/40 kD subunit (COG0202): MARPU_RS03805 (WP_005224348.1, 336 aa)
- RpoB, DNA-directed RNA polymerase, beta subunit/140 kD subunit (COG0085): MARPU_RS03650 (WP_005224648.1, 1390 aa)
- RpoC, DNA-directed RNA polymerase, beta' subunit/160 kD subunit (COG0086): MARPU_RS03655 (WP_005224647.1, 1506 aa)
- RpoD, DNA-directed RNA polymerase, sigma subunit (sigma70/sigma32) (COG0568): MARPU_RS00790 (WP_005221943.1, 279 aa), MARPU_RS02750 (WP_005222651.1, 355 aa), MARPU_RS06150 (WP_005220883.1, 621 aa)
- RpoE, DNA-directed RNA polymerase specialized sigma subunit, sigma24 family (COG1595): MARPU_RS08775 (WP_005224165.1, 192 aa)
- RpoN, DNA-directed RNA polymerase specialized sigma subunit, sigma54 homolog (COG1508): MARPU_RS01670 (WP_005224486.1, 490 aa)
- RpoZ, DNA-directed RNA polymerase, subunit K/omega (COG1758): MARPU_RS15830 (WP_005223095.1, 95 aa)
- FliA, DNA-directed RNA polymerase specialized sigma subunit (COG1191): MARPU_RS06930 (WP_025275175.1, 251 aa)
Not found in this genome: RpoE (COG3343), RpoEps (COG5503), RpoF (COG1460), RPB5 (COG2012), RPB7 (COG1095), RPB9 (COG1594), RPB11 (COG1761), RPC10 (COG1996)
